A KEGG organism pathway
Organism: Pristimantibacillus lignocellulolyticus (Prokaryotes > Bacteria > Bacilli > Pristimantibacillus)
The steps and any description are KEGG's general ones. This genome's genes are matched to them by orthology.

Interactions and regulation (reference wiring, genes placed by orthology)
- beta-Lactam antibiotics inhibits NAG76_15580 [pbp1b], NAG76_14830 [pbp2A]/NAG76_19425 [pbp2A] and NAG76_08795 [abcA].
- beta-Lactam antibiotics indirectly activates NAG76_07385 [oppA] group (NAG76_07385 [oppA], NAG76_07390 [oppB], NAG76_07395 [oppC], NAG76_07400 [oppD], NAG76_07405 [oppF]).
- beta-Lactam antibiotics activates NAG76_09675 [blaR1].
- NAG76_09675 [blaR1] inhibits NAG76_09670 [blaI].
- NAG76_07385 [oppA] group indirectly activates nagZ/NAG76_11150 [nagZ].
- nagZ/NAG76_11150 [nagZ] indirectly inhibits NAG76_09670 [blaI].

Genes
- NAG76_11150: glycoside hydrolase family 3 protein [K01207; EC 3.2.1.52]
- nagZ (NAG76_11240): beta-N-acetylhexosaminidase [K01207; EC 3.2.1.52]
- nagZ (NAG76_22055): beta-N-acetylhexosaminidase [K01207; EC 3.2.1.52]
- NAG76_07385: peptide ABC transporter substrate-binding protein [K15580]
- NAG76_07390: ABC transporter permease [K15581]
- NAG76_07395: ABC transporter permease [K15582]
- NAG76_07400: ABC transporter ATP-binding protein [K15583]
- NAG76_07405: ATP-binding cassette domain-containing protein [K10823]
- NAG76_09675: M56 family metallopeptidase [K02172]
- NAG76_09670: BlaI/MecI/CopY family transcriptional regulator [K02171]
- NAG76_08795: ABC transporter ATP-binding protein/permease [K18104; EC 7.6.2.2]
- NAG76_15580: transglycosylase domain-containing protein [K03693]
- NAG76_14830: PBP1A family penicillin-binding protein [K12555; EC 2.4.99.28, 3.4.16.4]
- NAG76_19425: penicillin-binding protein [K12555; EC 2.4.99.28, 3.4.16.4]

Name of this pathway: beta-Lactam resistance - Pristimantibacillus lignocellulolyticus
KEGG pathway plig01501
Class: Human Diseases > Drug resistance: antimicrobial
